One subsystem of EMBL GEMs Marinobacterium georgiense DSM 11526, a genome-scale metabolic model of Marinobacterium georgiense DSM 11526: 38 reactions and 35 genes.
The model file names no subsystems; reactions are grouped by the subsystem or pathway that their identifiers have in BiGG, VMH, KEGG or MetaCyc, so a group may be only a fragment of its pathway.

1. Acetylornithine deacetylase, EC 3.5.1.16
   N2-Acetyl-L-ornithine + H2O → Acetate + Ornithine  (cytosol)
   Genes: WP_091826216.1

2. Ornithine carbamoyltransferase, EC 2.1.3.3
   Carbamoyl phosphate + Ornithine ⇌ L-Citrulline + H+ + Phosphate  (cytosol)
   Genes: WP_091821486.1

3. Argininosuccinate synthase, EC 6.3.4.5
   L-Aspartate + ATP + L-Citrulline → AMP + N(omega)-(L-Arginino)succinate + H+ + Diphosphate  (cytosol)
   Genes: WP_091821467.1

4. Argininosuccinate lyase, EC 4.3.2.1
   N(omega)-(L-Arginino)succinate ⇌ L-Arginine + Fumarate  (cytosol)
   Genes: WP_091826329.1

5. Arginine decarboxylase, EC 4.1.1.19
   L-Arginine + H+ → Agmatine + CO2  (cytosol)
   Genes: WP_091825075.1

6. Agmatinase, EC 3.5.3.11
   Agmatine + H2O → Putrescine + Urea  (cytosol)

7. Putrescine Transaminase, EC 2.6.1.82
   2-Oxoglutarate + Putrescine → 4-Aminobutanal + L-Glutamate  (cytosol)

8. Aminobutyraldehyde dehydrogenase, EC 1.2.1.3
   4-Aminobutanal + H2O + NAD+ → 4-Aminobutanoate + 2 H+ + NADH  (cytosol)
   Genes: WP_091826663.1

9. 4-aminobutyrate transaminase, EC 2.6.1.19
   4-Aminobutanoate + 2-Oxoglutarate → L-Glutamate + Succinic semialdehyde  (cytosol)
   Genes: WP_091821482.1

10. N-acetylglutamate synthase, EC 2.3.1.1
   Acetyl-CoA + L-Glutamate → N-Acetyl-L-glutamate + CoA + H+  (cytosol)
   Genes: WP_091826033.1 or WP_091827402.1

11. Acetylglutamate kinase, EC 2.7.2.8
   N-Acetyl-L-glutamate + ATP → N-Acetyl-L-glutamyl 5-phosphate + ADP  (cytosol)
   Genes: WP_091826195.1

12. N-acetyl-g-glutamyl-phosphate reductase, EC 1.2.1.38
   N-Acetyl-L-glutamate 5-semialdehyde + NADP+ + Phosphate ⇌ N-Acetyl-L-glutamyl 5-phosphate + H+ + NADPH  (cytosol)
   Genes: WP_091827675.1

13. Acetylornithine transaminase, EC 2.6.1.11
   N2-Acetyl-L-ornithine + 2-Oxoglutarate ⇌ N-Acetyl-L-glutamate 5-semialdehyde + L-Glutamate  (cytosol)
   Genes: WP_091821482.1 or WP_091826746.1

14. Glutamate 5-kinase, EC 2.7.2.11
   ATP + L-Glutamate → ADP + L-Glutamate 5-phosphate  (cytosol)
   Genes: WP_091826456.1

15. Glutamate-5-semialdehyde dehydrogenase, EC 1.2.1.41
   L-Glutamate 5-phosphate + H+ + NADPH → L-Glutamate 5-semialdehyde + NADP+ + Phosphate  (cytosol)
   Genes: WP_091822904.1

16. L-glutamate 5-semialdehyde dehydratase (spontaneous)
   L-Glutamate 5-semialdehyde → 1-Pyrroline-5-carboxylate + H+ + H2O  (cytosol)
   Genes: none (spontaneous)

17. 1-pyrroline-5-carboxylate dehydrogenase, EC 1.5.1.12
   1-Pyrroline-5-carboxylate + 2 H2O + NAD+ → L-Glutamate + H+ + NADH  (cytosol)
   Genes: WP_091823963.1 or WP_091827671.1

18. 2-keto-4-methylthiobutyrate transamination, EC 2.6.1.5, 2.6.1.57
   L-Glutamate + 2-keto-4-methylthiobutyrate → 2-Oxoglutarate + L-Methionine  (cytosol)
   Genes: WP_091826653.1

19. Ornithine transaminase, EC 2.6.1.13
   2-Oxoglutarate + Ornithine → L-Glutamate + L-Glutamate 5-semialdehyde  (cytosol)
   Genes: WP_091821482.1

20. Succinylornithine transaminase, EC 2.6.1.81
   2-Oxoglutarate + N2-Succinyl-L-ornithine → L-Glutamate + N2-Succinyl-L-glutamate 5-semialdehyde  (cytosol)
   Genes: WP_091827471.1

21. Succinylglutamic semialdehyde dehydrogenase, EC 1.2.1.71
   H2O + NAD+ + N2-Succinyl-L-glutamate 5-semialdehyde → 2 H+ + NADH + N2-Succinyl-L-glutamate  (cytosol)
   Genes: WP_091827472.1

22. Succinylglutamate desuccinylase, EC 3.5.1.96
   H2O + N2-Succinyl-L-glutamate → L-Glutamate + Succinate  (cytosol)

23. Pyrroline-5-carboxylate reductase, EC 1.5.1.2
   1-Pyrroline-5-carboxylate + 2 H+ + NADPH → NADP+ + L-Proline  (cytosol)
   Genes: WP_091825933.1

24. Proline dehydrogenase, EC 1.5.99.8
   FAD + L-Proline → 1-Pyrroline-5-carboxylate + FADH2 + H+  (cytosol)
   Genes: WP_091827671.1

25. Succinate-semialdehyde dehydrogenase (NAD), EC 1.2.1.24
   H2O + NAD+ + Succinic semialdehyde → 2 H+ + NADH + Succinate  (cytosol)
   Genes: WP_091823203.1 or WP_091826663.1 or WP_091828208.1

26. Succinate-semialdehyde dehydrogenase (NADP), EC 1.2.1.79
   H2O + NADP+ + Succinic semialdehyde → 2 H+ + NADPH + Succinate  (cytosol)
   Genes: WP_091823203.1 or WP_091826663.1 or WP_091826963.1 or WP_091828208.1

27. Spermidine synthase, EC 2.5.1.16
   S-Adenosylmethioninamine + Putrescine → 5-Methylthioadenosine + H+ + Spermidine  (cytosol)
   Genes: WP_091823130.1

28. Methylthioadenosine nucleosidase, EC 3.2.2.9
   5-Methylthioadenosine + H2O → 5-Methylthio-D-ribose + Adenine  (cytosol)
   Genes: WP_091824053.1

29. 5-methylthioribose kinase, EC 2.7.1.100
   5-Methylthio-D-ribose + ATP → ADP + H+ + 5-Methylthio-5-deoxy-D-ribose 1-phosphate  (cytosol)
   Genes: WP_091826788.1

30. 5-methylthioribose-1-phosphate isomerase, EC 5.3.1.23
   5-Methylthio-5-deoxy-D-ribose 1-phosphate ⇌ 5-Methylthio-5-deoxy-D-ribulose 1-phosphate  (cytosol)
   Genes: WP_091826787.1

31. 5-Methylthio-5-deoxy-D-ribulose 1-phosphate dehydratase, EC 4.2.1.109
   5-Methylthio-5-deoxy-D-ribulose 1-phosphate → H2O + 2,3-diketo-5-methylthio-1-phosphopentane  (cytosol)
   Genes: WP_091826784.1

32. 2,3-diketo-5-methylthio-1-phosphopentane degradation reaction
   H2O + O2 + 2,3-diketo-5-methylthio-1-phosphopentane → Formate + 2 H+ + Phosphate + 2-keto-4-methylthiobutyrate  (cytosol)

33. Arginine succinyltransferase, EC 2.3.1.109
   L-Arginine + Succinyl-CoA → CoA + H+ + N2-Succinyl-L-arginine  (cytosol)
   Genes: WP_091826136.1

34. Succinylarginine dihydrolase, EC 3.5.3.23
   2 H+ + 2 H2O + N2-Succinyl-L-arginine → CO2 + 2 Ammonium + N2-Succinyl-L-ornithine  (cytosol)
   Genes: WP_091827471.1

35. Ornithine cyclodeaminase, EC 4.3.1.12
   Ornithine → Ammonium + L-Proline  (cytosol)
   Genes: WP_091822893.1

36. Adenosylmethionine decarboxylase, EC 4.1.1.50
   S-Adenosyl-L-methionine + H+ → S-Adenosylmethioninamine + CO2  (cytosol)
   Genes: WP_091823802.1

37. Aminopeptidase (pro-gly)
   H2O + L-Prolinylglycine → Glycine + L-Proline  (cytosol)
   Genes: WP_091823778.1 or WP_091827836.1

38. Carbamoyl-phosphate synthase (glutamine-hydrolysing), EC 6.3.5.5
   2 ATP + L-Glutamine + H2O + Bicarbonate → 2 ADP + Carbamoyl phosphate + L-Glutamate + 2 H+ + Phosphate  (cytosol)
   Genes: WP_091827665.1 or WP_091827677.1 or (WP_091827665.1 and WP_091827677.1)

Genes: WP_091821482.1, WP_091826663.1, WP_091826195.1, WP_091826033.1, WP_091827402.1, WP_091826216.1, WP_091826746.1, WP_091823802.1, WP_091827675.1, WP_091823778.1, WP_091827836.1, WP_091825075.1, WP_091826329.1, WP_091821467.1, WP_091826136.1, WP_091827665.1, WP_091827677.1, WP_091822904.1, WP_091826456.1, WP_091826784.1, WP_091824053.1, WP_091826787.1, WP_091826788.1, WP_091821486.1, WP_091822893.1, WP_091823963.1, WP_091827671.1, WP_091825933.1, WP_091827471.1, WP_091827472.1, WP_091823130.1, WP_091823203.1, WP_091828208.1, WP_091826963.1, WP_091826653.1

Subsystem: Arginine and proline metabolism